Organism: Deinococcus arcticus. Proteins placed by automatic annotation (unreviewed entries).

Member: pyridoxal 5'-phosphate synthase (glutamine hydrolyzing) (EC 4.3.3.6). Genes: pdxS (C8263_01925, A0A2T3WDS2)
  aldehydo-D-ribose 5-phosphate + D-glyceraldehyde 3-phosphate + L-glutamine = pyridoxal 5'-phosphate + L-glutamate + phosphate + 3 H2O + H(+) [RHEA:31507]
Member: pyridoxal 5'-phosphate synthase (glutamine hydrolyzing) (EC 4.3.3.6); glutaminase (EC 3.5.1.2). Genes: pdxT (C8263_01920, A0A2T3WDB6)
  aldehydo-D-ribose 5-phosphate + D-glyceraldehyde 3-phosphate + L-glutamine = pyridoxal 5'-phosphate + L-glutamate + phosphate + 3 H2O + H(+) [RHEA:31507]
  L-glutamine + H2O = L-glutamate + NH4(+) [RHEA:15889]

Pathway: pyridoxal 5'-phosphate biosynthesis (cofactor biosynthesis) in Deinococcus arcticus.
